A KEGG organism pathway
Organism: Alteromonas sp. Mac2 (Prokaryotes > Bacteria > other Gammaproteobacteria > Alteromonas)
Genes are placed on KEGG's reference pathway by orthology. The organism may not use every step.

[Reaction sequence 1]
(1) L-Glutamate => gamma-L-Glutamyl-L-cysteine. ATP + L-Glutamate + L-Cysteine <=> ADP + Orthophosphate + gamma-L-Glutamyl-L-cysteine (R00894, EC 6.3.2.2). Catalysed by glutamate---cysteine ligase: AV940_09235.
(2) gamma-L-Glutamyl-L-cysteine => Glutathione. ATP + gamma-L-Glutamyl-L-cysteine + Glycine <=> ADP + Orthophosphate + Glutathione (R00497, EC 6.3.2.3). Catalysed by glutathione synthase: AV940_15190.

[Further reactions]
- 5-Oxoproline => L-Glutamate. ATP + 5-Oxoproline + 2 H2O <=> ADP + Orthophosphate + L-Glutamate (R00251, EC 3.5.2.9). Catalysed by 5-oxoprolinase (ATP-hydrolysing) subunit A: AV940_06155.
- NADPH + Glutathione disulfide => NADP+ + Glutathione. 2 Glutathione + NADP+ <=> Glutathione disulfide + NADPH + H+ (R00115, EC 1.8.1.7). Catalysed by glutathione reductase (NADPH): AV940_17480.
- Glutathione => Glutathione disulfide. Hydrogen peroxide + 2 Glutathione <=> Glutathione disulfide + 2 H2O (R00274, EC 1.11.1.9). Catalysed by glutathione peroxidase: AV940_10255.
- Glutathione => Cys-Gly + L-Glutamate. Glutathione + H2O <=> Cys-Gly + L-Glutamate (R00494, EC 3.4.19.13). Catalysed by gamma-glutamyltranspeptidase / glutathione hydrolase: AV940_05985, AV940_01955, AV940_02525.
- Cys-Gly => Glycine + L-Cysteine. Cys-Gly + H2O <=> L-Cysteine + Glycine (R00899, EC 3.4.11.1, 3.4.11.2, 3.4.11.23). Catalysed by leucyl aminopeptidase: AV940_15860, AV940_16160; aminopeptidase N: pepN (AV940_05180); PepB aminopeptidase: AV940_17650.
- Glutathione + L-Amino acid => (5-L-Glutamyl)-L-amino acid + Cys-Gly. Glutathione + L-Amino acid <=> Cys-Gly + (5-L-Glutamyl)-L-amino acid (R01262, EC 2.3.2.2). Catalysed by gamma-glutamyltranspeptidase / glutathione hydrolase: AV940_05985, AV940_01955, AV940_02525.
- RX + Glutathione => R-S-Glutathione. RX + Glutathione <=> Halide + R-S-Glutathione (R03522, EC 2.5.1.18). Catalysed by glutathione S-transferase: AV940_19535, AV940_15265, AV940_01025, AV940_15705, AV940_12275, AV940_06940, AV940_14040.
- R-S-Glutathione => R-S-Cysteinylglycine + L-Glutamate. R-S-Glutathione + H2O <=> R-S-Cysteinylglycine + L-Glutamate (R03916, EC 2.3.2.2). Catalysed by gamma-glutamyltranspeptidase / glutathione hydrolase: AV940_05985, AV940_01955, AV940_02525.
- R-S-Cysteinylglycine => S-Substituted L-cysteine + Glycine. R-S-Cysteinylglycine + H2O <=> S-Substituted L-cysteine + Glycine (R04951, EC 3.4.11.1, 3.4.11.2, 3.4.11.23). Catalysed by leucyl aminopeptidase: AV940_15860, AV940_16160; aminopeptidase N: pepN; PepB aminopeptidase: AV940_17650.
- Glutathione => Glutathione disulfide. 2 Glutathione + ROOH <=> Glutathione disulfide + H2O + ROH (R12578, EC 1.11.1.27). Catalysed by glutathione-dependent peroxiredoxin: AV940_15140; glutaredoxin/glutathione-dependent peroxiredoxin: AV940_00865.
- NADP+ => NADPH. Isocitrate + NADP+ <=> 2-Oxoglutarate + CO2 + NADPH + H+ (R00267, EC 1.1.1.42). Catalysed by isocitrate dehydrogenase: AV940_06555.
- NADP+ => NADPH. 6-Phospho-D-gluconate + NADP+ <=> D-Ribulose 5-phosphate + CO2 + NADPH + H+ (R01528, EC 1.1.1.44). Catalysed by 6-phosphogluconate dehydrogenase: AV940_11420.
- NADP+ => NADPH. beta-D-Glucose 6-phosphate + NADP+ <=> D-Glucono-1,5-lactone 6-phosphate + NADPH + H+ (R02736, EC 1.1.1.363, 1.1.1.49). Catalysed by glucose-6-phosphate 1-dehydrogenase: AV940_11470.

The pathway described above: Glutathione metabolism - Alteromonas sp. Mac2
KEGG pathway alz00480
Class: Metabolism > Metabolism of other amino acids

[Modules complete in this genome]
- Glutathione biosynthesis, glutamate => glutathione (M00118)
